Organism: Rubripirellula obstinata. Proteins placed by automatic annotation (unreviewed entries).

Sub-pathway: glycine from L-serine
Step 1 of 1: glycine hydroxymethyltransferase (EC 2.1.2.1). Genes: glyA (LF1_44230, A0A5B1CNC3)
  (6R)-5,10-methylene-5,6,7,8-tetrahydrofolate + glycine + H2O = (6S)-5,6,7,8-tetrahydrofolate + L-serine [RHEA:15481]

Pathway: glycine biosynthesis (amino-acid biosynthesis) in Rubripirellula obstinata.
